MapMan bin: Coenzyme metabolism > iron-sulfur cluster assembly machinery > mitochondrial ISC system > assembly phase
Species: Solanum tuberosum
Database: MapMan bin assignment (Mercator4 v7, UniTato)
Identifier: 7.12.2.1
Parent bin: Coenzyme metabolism > iron-sulfur cluster assembly machinery > mitochondrial ISC system
Child terms with annotated genes: 7 > 12 > 2 > 1 > 1 (1); Coenzyme metabolism > iron-sulfur cluster assembly machinery > mitochondrial ISC system > assembly phase > scaffold protein *(ISU) (3); Coenzyme metabolism > iron-sulfur cluster assembly machinery > mitochondrial ISC system > assembly phase > assembly factor *(Frataxin) (1); Coenzyme metabolism > iron-sulfur cluster assembly machinery > mitochondrial ISC system > assembly phase > assembly factor *(ISD11) (1); Coenzyme metabolism > iron-sulfur cluster assembly machinery > mitochondrial ISC system > assembly phase > adrenodoxin *(FDX) (2); Coenzyme metabolism > iron-sulfur cluster assembly machinery > mitochondrial ISC system > assembly phase > adrenodoxin oxidoreductase *(FDXR) (1); Coenzyme metabolism > iron-sulfur cluster assembly machinery > mitochondrial ISC system > assembly phase > glutaredoxin maturation factor *(GRXS15) (1); Coenzyme metabolism > iron-sulfur cluster assembly machinery > mitochondrial ISC system > assembly phase > redox-dependent regulator *(BolA4) (1)

7 > 12 > 2 > 1 > 1 (1):
Soltu.DM.02G027160

Coenzyme metabolism > iron-sulfur cluster assembly machinery > mitochondrial ISC system > assembly phase > scaffold protein *(ISU) (3):
Soltu.DM.03G000890 Soltu.DM.03G026780 Soltu.DM.07G002840

Coenzyme metabolism > iron-sulfur cluster assembly machinery > mitochondrial ISC system > assembly phase > assembly factor *(Frataxin) (1):
- Soltu.DM.07G018630

Coenzyme metabolism > iron-sulfur cluster assembly machinery > mitochondrial ISC system > assembly phase > assembly factor *(ISD11) (1):
- Soltu.DM.03G029610

Coenzyme metabolism > iron-sulfur cluster assembly machinery > mitochondrial ISC system > assembly phase > adrenodoxin *(FDX) (2):
- Soltu.DM.01G004620
- Soltu.DM.11G019720

Coenzyme metabolism > iron-sulfur cluster assembly machinery > mitochondrial ISC system > assembly phase > adrenodoxin oxidoreductase *(FDXR) (1):
- Soltu.DM.01G041340

Coenzyme metabolism > iron-sulfur cluster assembly machinery > mitochondrial ISC system > assembly phase > glutaredoxin maturation factor *(GRXS15) (1):
Soltu.DM.06G023660

Coenzyme metabolism > iron-sulfur cluster assembly machinery > mitochondrial ISC system > assembly phase > redox-dependent regulator *(BolA4) (1):
Soltu.DM.03G020320
